# Cell cycle - Caulobacter - Agrobacterium salinitolerans
KEGG pathway asal04112
Organism: Agrobacterium salinitolerans (Prokaryotes > Bacteria > Alphaproteobacteria > Agrobacterium)
The steps and any description are KEGG's general ones. This genome's genes are matched to them by orthology.
Only part of this genome's gene assignments is listed here.
Class: Cellular Processes > Cell growth and death

Cell cycle progression of Caulobacter crescentus is implemented by an elaborate transcriptional regulatory network. During the life cycle, Caulobacter divides asymmetrically producing two distinct cell types with specialized development programs. The sessile stalked cell immediately initiates a new round of division cycle, whereas the motile swarmer cell remains in the G1 phase for a defined interval before differentiating into the stalked cell and entering into the S phase. The division process is centered around three master regulator proteins, DnaA, GcrA, and CtrA. DnaA and GcrA together drive the synthesis of proteins needed to complete DNA replication. CtrA controls the transcription of a diverse group of genes, which are required for essential morphological, metabolic, and cell cycle events.

[Interactions and regulation (reference wiring, genes placed by orthology)]
- CFBP5507_08365 [aspartyl protease family protein]/CFBP5507_13605 [aspartyl protease family protein] activates podJ.
- dnaA induces expression of podJ.
- clpX inhibits ctrA.
- ctrA induces expression of ftsZ, ftsA, ftsW, murG and CFBP5507_14025 [flp]/CFBP5507_21395 [flp].
- ctrA represses expression of podJ.

[Genes]
- lon (CFBP5507_04705): ATP-dependent Lon protease [K01338; EC 3.4.21.53]
- dnaA (CFBP5507_00005): chromosomal replication initiator protein [K02313]
- murG (CFBP5507_09275): UDP-N-acetylglucosamine--N-acetylmuramyl-(pentapeptide) pyrophosphoryl-undecaprenol N-acetylglucosamine transferase [K02563; EC 2.4.1.227]
- CFBP5507_14025: Flp family type IVb pilin [K02651]
- CFBP5507_21395: Flp family type IVb pilin [K02651]
- ftsZ (CFBP5507_09230): cell division protein FtsZ [K03531]
- ftsZ (CFBP5507_15685): cell division protein FtsZ [K03531]
- clpX (CFBP5507_04700): ATP-dependent Clp protease ATP-binding subunit ClpX [K03544]
- ftsW (CFBP5507_09280): putative lipid II flippase FtsW [K03588; EC 2.4.99.28]
- ftsA (CFBP5507_09235): cell division protein FtsA [K03590]
- CFBP5507_08365: TIGR02281 family clan AA aspartic protease [K06985]
- CFBP5507_13605: TIGR02281 family clan AA aspartic protease [K06985]
- rseP (CFBP5507_05310): regulator of sigma E protease [K11749; EC 3.4.24.-]
- podJ (CFBP5507_00695): localization factor PodJL [K13582]
- ctrA (CFBP5507_10880): two-component system, cell cycle response regulator CtrA [K13584]
- CFBP5507_05215: ATP-binding protein [K13587; EC 2.7.13.3]
